A KEGG organism pathway
Organism: Macrobrachium rosenbergii (giant freshwater prawn) (Eukaryotes > Animals > other Arthropods > Crustaceans)
Derived from the reference map by orthology, which does not show that the pathway is active here.
Only part of this genome's gene assignments is listed here.

Genes
- 136856150: S-phase kinase-associated protein 1 [K03094]
- 136843841: casein kinase II subunit beta [K03115]
- 136853527: Max protein [K04453]
- nej (136825756): (RefSeq) histone acetyltransferase p300 isoform X1 [K04498; EC 2.3.1.48]
- Dp (136832550): transcription factor Dp-1 [K04683]
- HDAC1 (136853419): (RefSeq) probable histone deacetylase 1-B [K06067; EC 3.5.1.98]
- eff (136829727): (RefSeq) ubiquitin-conjugating enzyme E2-17 kDa [K06689; EC 2.3.2.23]
- calypso (136837149): (RefSeq) ubiquitin carboxyl-terminal hydrolase calypso isoform X1 [K08588; EC 3.4.19.12]
- 136833164: transcription factor YY [K09201]
- FoxK (136832560): forkhead box protein K [K09404]
- sxc (136845947): (RefSeq) UDP-N-acetylglucosamine--peptide N-acetylglucosaminyltransferase 110 kDa subunit isoform X1 [K09667; EC 2.4.1.255]
- 136837154: lysine-specific demethylase 2A-like isoform X1 [K10276; EC 1.14.11.27]
- Sce (136826962): (RefSeq) E3 ubiquitin-protein ligase RING1 [K10695; EC 2.3.2.27]
- Caf1-55 (136845280): histone-binding protein RBBP4 [K10752]
- E(z) (136835612): (RefSeq) histone-lysine N-methyltransferase E(z) isoform X1 [K11430; EC 2.1.1.356]
- Scm (136838575): polycomb protein SCMH1 [K11461]
- 136839394: polycomb protein EED [K11462]
- Su(z)12 (136830709): polycomb protein SUZ12 [K11463]
- RYBP (136841754): YY1-associated factor 2 [K11468]
- Pcl (136849827): metal regulatory transcription factor 2 [K11485]
- l(3)73Ah (136834377): polycomb group RING finger protein 3 [K11488]
- wap (136852395): DDB1- and CUL4-associated factor 7 [K11805]
- Usp7 (136837693): (RefSeq) ubiquitin carboxyl-terminal hydrolase 7 isoform X1 [K11838; EC 3.4.19.12]
- 136855115: pre-rRNA-processing protein IPI1 [K14827]
- wds (136835681): COMPASS component SWD3 [K14963]
- Hcf (136838863): host cell factor 1 [K14966]

Name of this pathway: Polycomb repressive complex - Macrobrachium rosenbergii (giant freshwater prawn)
KEGG pathway mrj03083
Class: Genetic Information Processing > Chromosome
